A KEGG organism pathway
Organism: Halobacillus shinanisalinarum (Prokaryotes > Bacteria > Bacilli > Halobacillus)
Projected from a reference pathway through KEGG orthologs, so not all of it need apply to this organism.

Reaction sequence 1
1) alpha-D-Galactose => alpha-D-Galactose 1-phosphate. ATP + alpha-D-Galactose <=> ADP + alpha-D-Galactose 1-phosphate (R01092, EC 2.7.1.6). Catalysed by galactokinase: MUO14_07930.
2) alpha-D-Galactose 1-phosphate <=> UDP-alpha-D-galactose. UDP-glucose + alpha-D-Galactose 1-phosphate <=> D-Glucose 1-phosphate + UDP-alpha-D-galactose (R00955, EC 2.7.7.12). Catalysed by UDPglucose--hexose-1-phosphate uridylyltransferase: galT (MUO14_07920).

Further reactions
* UDP-alpha-D-galactose <=> UDP-glucose. UDP-glucose <=> UDP-alpha-D-galactose (R00291, EC 5.1.3.2). Catalysed by UDP-glucose 4-epimerase: MUO14_06115, galE (MUO14_07925).
* D-Galactonate => 2-Dehydro-3-deoxy-D-galactonate. D-Galactonate <=> 2-Dehydro-3-deoxy-D-galactonate + H2O (R03033, EC 4.2.1.6). Catalysed by galactonate dehydratase: dgoD (MUO14_06245).
* D-Tagatose 6-phosphate <=> D-Tagatose 1,6-bisphosphate. D-Tagatose 6-phosphate + ATP <=> D-Tagatose 1,6-bisphosphate + ADP (R03236, EC 2.7.1.11). Catalysed by 6-phosphofructokinase 1: pfkA (MUO14_03880).
* D-Tagatose 1,6-bisphosphate <=> Glycerone phosphate + D-Glyceraldehyde 3-phosphate (R01069, EC 4.1.2.40). Catalysed by tagatose 1,6-diphosphate aldolase: MUO14_15755.
* D-Tagatose 6-phosphate <=> D-Tagatose 1,6-bisphosphate. CTP + D-Tagatose 6-phosphate <=> CDP + D-Tagatose 1,6-bisphosphate (R03237, EC 2.7.1.11). Catalysed by 6-phosphofructokinase 1: pfkA.
* D-Tagatose 6-phosphate <=> D-Tagatose 1,6-bisphosphate. UTP + D-Tagatose 6-phosphate <=> UDP + D-Tagatose 1,6-bisphosphate (R03238, EC 2.7.1.11). Catalysed by 6-phosphofructokinase 1: pfkA.
* D-Tagatose 6-phosphate <=> D-Tagatose 1,6-bisphosphate. ITP + D-Tagatose 6-phosphate <=> IDP + D-Tagatose 1,6-bisphosphate (R03239, EC 2.7.1.11). Catalysed by 6-phosphofructokinase 1: pfkA.
* Galactitol => Galactitol 1-phosphate. Galactitol + Protein N(pi)-phospho-L-histidine <=> Galactitol 1-phosphate + Protein histidine (R05570, EC 2.7.1.200). Catalysed by galactitol PTS system EIIA component: MUO14_06975; galactitol PTS system EIIB component: MUO14_06970; galactitol PTS system EIIC component: MUO14_06965.
* alpha-D-Glucose <=> alpha-D-Glucose 6-phosphate. ATP + alpha-D-Glucose <=> ADP + alpha-D-Glucose 6-phosphate (R01786, EC 2.7.1.2). Catalysed by glucokinase: MUO14_06490, MUO14_15425.
* Galactan => D-Galactose. Galactan + H2O <=> D-Galactose + Galactan (R01105, EC 3.2.1.23). Catalysed by beta-galactosidase: MUO14_07910.
* alpha-D-Galactosyl-(1->3)-1D-myo-inositol <=> D-Galactose + myo-Inositol. alpha-D-Galactosyl-(1->3)-1D-myo-inositol + H2O <=> myo-Inositol + D-Galactose (R01194, EC 3.2.1.22). Catalysed by alpha-galactosidase: MUO14_05995.
* Raffinose => Sucrose. Raffinose + H2O <=> D-Galactose + Sucrose (R01103, EC 3.2.1.22). Catalysed by alpha-galactosidase: MUO14_05995.
* Sucrose => D-Glucose + D-Fructose. Sucrose + H2O <=> D-Fructose + D-Glucose (R00801, EC 3.2.1.20). Catalysed by alpha-glucosidase: MUO14_09700.
* Melibiose => D-Galactose + D-Glucose. Melibiose + H2O <=> D-Galactose + D-Glucose (R01101, EC 3.2.1.22). Catalysed by alpha-galactosidase: MUO14_05995.
* Stachyose => D-Galactose + Raffinose. Stachyose + H2O <=> Raffinose + D-Galactose (R03634, EC 3.2.1.22). Catalysed by alpha-galactosidase: MUO14_05995.
* D-Gal alpha 1->6D-Gal alpha 1->6D-Glucose => Melibiose + D-Galactose. D-Gal alpha 1->6D-Gal alpha 1->6D-Glucose + H2O <=> D-Galactose + Melibiose (R05549, EC 3.2.1.22). Catalysed by alpha-galactosidase: MUO14_05995.
* D-Glucose 1-phosphate <=> UDP-glucose. UTP + D-Glucose 1-phosphate <=> Diphosphate + UDP-glucose (R00289, EC 2.7.7.9). Catalysed by UTP--glucose-1-phosphate uridylyltransferase: galU (MUO14_05655).
* D-Glucose 1-phosphate <=> alpha-D-Glucose 6-phosphate (R00959, EC 5.4.2.2). Catalysed by phosphoglucomutase: MUO14_05660.
* 3-beta-D-Galactosyl-sn-glycerol <=> Glycerol + D-Galactose. 3-beta-D-Galactosyl-sn-glycerol + H2O <=> D-Galactose + Glycerol (R01104, EC 3.2.1.22). Catalysed by alpha-galactosidase: MUO14_05995.
* Epimelibiose <=> D-Mannose + D-Galactose. Epimelibiose + H2O <=> D-Mannose + D-Galactose (R01329, EC 3.2.1.22). Catalysed by alpha-galactosidase: MUO14_05995.
* Melibiitol <=> D-Sorbitol + D-Galactose. Melibiitol + H2O <=> D-Sorbitol + D-Galactose (R02926, EC 3.2.1.22). Catalysed by alpha-galactosidase: MUO14_05995.
* N-Acetyl-D-galactosamine => N-Acetyl-D-galactosamine 6-phosphate. N-Acetyl-D-galactosamine + Protein N(pi)-phospho-L-histidine <=> N-Acetyl-D-galactosamine 6-phosphate + Protein histidine (R08366, EC 2.7.1.-). Catalysed by N-acetylgalactosamine PTS system EIIA component: MUO14_15740; N-acetylgalactosamine PTS system EIIB component: agaV (MUO14_15725); N-acetylgalactosamine PTS system EIIC component: agaW (MUO14_15730); N-acetylgalactosamine PTS system EIID component: MUO14_15735.
* D-Galactosamine 6-phosphate => D-Tagatose 6-phosphate. D-Galactosamine 6-phosphate + H2O <=> D-Tagatose 6-phosphate + Ammonia (R08365, EC 3.5.99.-). Catalysed by D-galactosamine 6-phosphate deaminase/isomerase: MUO14_15720.
* D-Galactosamine => D-Galactosamine 6-phosphate. D-Galactosamine + Protein N(pi)-phospho-L-histidine <=> D-Galactosamine 6-phosphate + Protein histidine (R08367, EC 2.7.1.-). Catalysed by N-acetylgalactosamine PTS system EIIA component: MUO14_15740.

This pathway is Galactose metabolism - Halobacillus shinanisalinarum.
KEGG pathway hshi00052
Class: Metabolism > Carbohydrate metabolism

Modules complete in this genome
* UDP-Gal biosynthesis, Gal => UDP-Gal (M00554)
